Nitrate reduction (assimilation) in Acinetobacter kyonggiensis

Class: Nitrogen metabolism. Proteins placed by automatic annotation (unreviewed entries).

Other members. Genes: SAMN05421643_103199 (A0A1H3H2L9)
